# Solute transport > carrier-mediated transport > IT superfamily > putative silicon efflux transporter (LSI2)

Organism: Schrenkiella parvula
Source: MapMan bin assignment (PLAZA 5.0)

Genes assigned to this bin (1):
- Sp1g01330

Identifier: 24.2.7.2
Parent bin: Solute transport > carrier-mediated transport > IT superfamily
